# Polycomb repressive complex - Larimichthys crocea (large yellow croaker)
KEGG pathway lco03083
Organism: Larimichthys crocea (large yellow croaker) (Eukaryotes > Animals > Fishes > other Teleostei)
Genes are placed on KEGG's reference pathway by orthology. The organism may not use every step.
Class: Genetic Information Processing > Chromosome

[Genes]
* skp1 (104924374): S-phase kinase-associated protein 1 [K03094]
* csnk2b (104922521): casein kinase II subunit beta [K03115]
* 104925497: casein kinase II subunit beta [K03115]
* max (104926710): protein max isoform X1 [K04453]
* ep300a (104918882): histone acetyltransferase p300 isoform X3 [K04498; EC 2.3.1.48]
* crebbpa (104925373): CREB-binding protein isoform X4 [K04498; EC 2.3.1.48]
* crebbpb (104925726): CREB-binding protein isoform X1 [K04498; EC 2.3.1.48]
* ep300b (104932063): histone acetyltransferase p300 isoform X5 [K04498; EC 2.3.1.48]
* tfdp1a (104932091): transcription factor Dp-1 [K04683]
* 104919311: probable histone deacetylase 1-B isoform X2 [K06067; EC 3.5.1.98]
* hdac1 (104920778): probable histone deacetylase 1-B [K06067; EC 3.5.1.98]
* 104919534: ubiquitin-conjugating enzyme E2 D2 [K06689; EC 2.3.2.23]
* ube2d2 (104920566): ubiquitin-conjugating enzyme E2 D2 [K06689; EC 2.3.2.23]
* ube2d4 (104935329): ubiquitin-conjugating enzyme E2 D4 [K06689; EC 2.3.2.23]
* ube2d1b (104938063): ubiquitin-conjugating enzyme E2 D4 [K06689; EC 2.3.2.23]
* ube2d2l (104938077): ubiquitin-conjugating enzyme E2 2 isoform X1 [K06689; EC 2.3.2.23]
* 104938947: ubiquitin-conjugating enzyme E2 D3 isoform X1 [K06689; EC 2.3.2.23]
* bap1 (104925131): ubiquitin carboxyl-terminal hydrolase BAP1 isoform X1 [K08588; EC 3.4.19.12]
* yy1b (104919809): transcriptional repressor protein YY1 isoform X1 [K09201]
* yy1a (104921572): transcriptional repressor protein YY1 [K09201]
* 104924062: transcription factor E2F6 isoform X1 [K09390]
* 104930519: transcription factor E2F3 isoform X1 [K09390]
* foxk1 (104921189): forkhead box protein K1 isoform X2 [K09404]
* foxk2b (104931505): forkhead box protein K2 [K09404]
* ogt.1 (104923189): UDP-N-acetylglucosamine--peptide N-acetylglucosaminyltransferase 110 kDa subunit isoform X7 [K09667; EC 2.4.1.255]
* kdm2bb (104931175): lysine-specific demethylase 2B isoform X1 [K10276; EC 1.14.11.27]
* kdm2aa (104933677): lysine-specific demethylase 2A-like isoform X1 [K10276; EC 1.14.11.27]
* kdm2ba (104936293): lysine-specific demethylase 2B isoform X1 [K10276; EC 1.14.11.27]
* kdm2ab (104937673): lysine-specific demethylase 2A [K10276; EC 1.14.11.27]
* 104930569: E3 ubiquitin-protein ligase RING2-A isoform X1 [K10695; EC 2.3.2.27]
* rnf2 (104934803): E3 ubiquitin-protein ligase RING2 isoform X2 [K10695; EC 2.3.2.27]
* rbbp4 (104920436): histone-binding protein RBBP4 [K10752]
* 104932139: histone-binding protein RBBP7 [K10752]
* ezh2 (104933871): histone-lysine N-methyltransferase EZH2 isoform X1 [K11430; EC 2.1.1.356]
* cbx2 (104923389): chromobox protein homolog 2 [K11451]
* 104928297: chromobox protein homolog 2 isoform X2 [K11451]
* cbx4 (104918816): E3 SUMO-protein ligase CBX4 [K11452; EC 2.3.2.-]
* cbx4 (104921555): E3 SUMO-protein ligase CBX4 [K11452; EC 2.3.2.-]
* cbx6a (104925448): chromobox protein 6 [K11453]
* cbx7b (104918881): chromobox protein homolog 7 isoform X1 [K11454]
* cbx7a (104932065): chromo domain-containing protein cec-1 [K11454]
* cbx8b (104921554): chromobox protein homolog 8 [K11455]
* phc1 (104929021): polyhomeotic-like protein 1 [K11456]
* 104939427: polyhomeotic-like protein 1 isoform X1 [K11456]
* phc2b (104928077): polyhomeotic-like protein 2 isoform X1 [K11457]
* 104937971: polyhomeotic-like protein 2 [K11457]
* phc3a (104926203): polyhomeotic-like protein 3 isoform X1 [K11458]
* phc3b (104933880): polyhomeotic-like protein 2 isoform X1 [K11458]
* bmi1a (104922371): polycomb complex protein BMI-1 isoform X1 [K11459]
* pcgf2 (104920385): polycomb group RING finger protein 2 [K11460]
* scmh1 (104919556): polycomb protein SCMH1 isoform X4 [K11461]
* eed (104938383): polycomb protein EED [K11462]
* 104923398: polycomb protein suz12-B [K11463]
* suz12b (104929845): polycomb protein suz12-B isoform X2 [K11463]
* scml2 (104919765): polycomb protein SCMH1 isoform X1 [K11465]
* scml2 (104928288): sex comb on midleg-like protein 2 isoform X1 [K11465]
* phf1 (104929586): PHD finger protein 1 isoform X1 [K11467]
* 104925410: YY1-associated factor 2 [K11468]
* rybpb (104922190): RING1 and YY1-binding protein B [K11469]
* pcgf6 (104925893): polycomb group RING finger protein 6 [K11470]
* asxl2 (104929999): putative Polycomb group protein ASXL2 isoform X1 [K11471]
* asxl1 (104932796): putative Polycomb group protein ASXL1 isoform X2 [K11471]
* jarid2b (104930312): protein Jumonji [K11478]
* aurkb (104928693): aurora kinase B [K11479; EC 2.7.11.1]
* mtf2 (104920941): metal-response element-binding transcription factor 2 isoform X2 [K11485]
* pcgf1 (104919416): polycomb group RING finger protein 1 isoform X1 [K11487]
* pcgf3 (104937662): polycomb group RING finger protein 3 [K11488]
* pcgf5 (104939259): polycomb group RING finger protein 5 isoform X1 [K11489]
* cbx3b (104927770): chromobox protein homolog 3 [K11586]
* cbx3a (104940580): chromobox protein homolog 3 isoform X1 [K11586]
* dcaf7 (104930225): DDB1- and CUL4-associated factor 7 [K11805]
* 104935467: DDB1- and CUL4-associated factor 7 [K11805]
* usp7 (104917634): ubiquitin carboxyl-terminal hydrolase 7 isoform X1 [K11838; EC 3.4.19.12]
* usp45 (104928233): ubiquitin carboxyl-terminal hydrolase 45 isoform X1 [K11844; EC 3.4.19.12]
* usp16 (104939207): ubiquitin carboxyl-terminal hydrolase 16 [K11844; EC 3.4.19.12]
* tex10 (104923027): pre-rRNA-processing protein IPI1 [K14827]
* wdr5 (104924863): WD repeat-containing protein 5 [K14963]
* hcfc1b (104935477): host cell factor 1 isoform X1 [K14966]
* hcfc1a (104939450): host cell factor 1 [K14966]
* ezh1 (104923910): histone-lysine N-methyltransferase EZH1 isoform X2 [K17451; EC 2.1.1.356]
* aebp2 (104926800): zinc finger protein AEBP2-like [K17452]
* 104940678: zinc finger protein aebp2 isoform X3 [K17452]
* auts2a (104924138): autism susceptibility gene 2 protein [K23214]
* bcor (104932395): BCL-6 corepressor isoform X1 [K23215]
* 104939476: BCL-6 corepressor [K23215]
* mbd5 (104926226): methyl-CpG-binding domain protein 5 [K23219]
* mgab (104919806): MAX gene-associated protein [K23399]
* mgaa (104939303): uncharacterized protein LOC104939303 isoform X1 [K23399]
* bcorl1 (104928737): BCL-6 corepressor-like protein 1 [K26199]
* fbrs (104933444): autism susceptibility gene 2 protein homolog isoform X1 [K26253]
* fbrsl1 (104921076): fibrosin-1-like protein isoform X12 [K26254]
* lcor (104930038): ligand-dependent corepressor [K26260]
* sfmbt2 (104933097): scm-like with four MBT domains protein 2 isoform X1 [K26269]
* sfmbt1 (104933144): scm-like with four MBT domains protein 1 [K26269]
* mbd6 (104926425): proline-rich protein 36 [K26585]
